Organism: Colletotrichum simmondsii. Proteins placed by automatic annotation (unreviewed entries).

Sub-pathway: 2-dehydro-3-deoxy-D-gluconate from pectin
Step 1 of 5: pectinesterase (EC 3.1.1.11). Genes: CSIM01_01975 (A0A135SGB0), CSIM01_10226 (A0A135SI67), CSIM01_08769 (A0A135T8M8), CSIM01_05424 (A0A135TQA8)
  [(1->4)-alpha-D-galacturonosyl methyl ester](n) + n H2O = [(1->4)-alpha-D-galacturonosyl](n) + n methanol + n H(+) [RHEA:22380]

Not placed at a step:
Other members. Genes: CSIM01_08637 (A0A135S7L2)

Pathway: pectin degradation (glycan metabolism) in Colletotrichum simmondsii.
